Hydrogen sulfide biosynthesis in Thiobacillus denitrificans ATCC 25259

Class: Sulfur metabolism. Proteins placed by automatic annotation (unreviewed entries).

Sub-pathway: sulfite from sulfate
Step 2 of 3: adenylyl-sulfate kinase (EC 2.7.1.25). Genes: cysC (Tbd_0210, Q3SM86)
  adenosine 5'-phosphosulfate + ATP = 3'-phosphoadenylyl sulfate + ADP + H(+) [RHEA:24152]
